Pathway: Purine metabolism - Sphingobacterium paramultivorum
KEGG pathway spay00230
Organism: Sphingobacterium paramultivorum (Prokaryotes > Bacteria > Bacteroidota > Sphingobacterium)
The steps and any description are KEGG's general ones. This genome's genes are matched to them by orthology.
Only part of this genome's gene assignments is listed here.
Class: Metabolism > Nucleotide metabolism

Reactions:
5'-Phosphoribosyl-N-formylglycinamide => 2-(Formamido)-N1-(5'-phosphoribosyl)acetamidine. ATP + 5'-Phosphoribosyl-N-formylglycinamide + L-Glutamine + H2O <=> ADP + Orthophosphate + 2-(Formamido)-N1-(5'-phosphoribosyl)acetamidine + L-Glutamate (R04463, EC 6.3.5.3). Catalysed by phosphoribosylformylglycinamidine synthase: purL (HS960_11450).
Hypoxanthine => IMP. IMP + Diphosphate <=> Hypoxanthine + 5-Phospho-alpha-D-ribose 1-diphosphate (R01132, EC 2.4.2.8). Catalysed by hypoxanthine phosphoribosyltransferase: hpt (HS960_22365).
Xanthine => Xanthosine 5'-phosphate. Xanthosine 5'-phosphate + Diphosphate <=> Xanthine + 5-Phospho-alpha-D-ribose 1-diphosphate (R02142, EC 2.4.2.8). Catalysed by hypoxanthine phosphoribosyltransferase: hpt.
Urea => HCO3- + Ammonia. Urea + 2 H2O <=> HCO3- + 2 Ammonia (R13420, EC 3.5.1.5). Catalysed by urease subunit alpha: ureC (HS960_02655), ureC (HS960_18815); urease subunit gamma: ureA (HS960_02645).
Guanine => GMP. GMP + Diphosphate <=> Guanine + 5-Phospho-alpha-D-ribose 1-diphosphate (R01229, EC 2.4.2.8). Catalysed by hypoxanthine phosphoribosyltransferase: hpt.
Sulfate => Adenylyl sulfate. ATP + Sulfate <=> Diphosphate + Adenylyl sulfate (R00529, EC 2.7.7.4). Catalysed by sulfate adenylyltransferase subunit 2: cysD (HS960_08020).

Modules complete in this genome:
De novo purine biosynthesis, PRPP + glutamine => IMP (M00048)
